# Chemical carcinogenesis - receptor activation - Ursus arctos (brown bear)
KEGG pathway uah05207
Organism: Ursus arctos (brown bear) (Eukaryotes > Animals > Mammals > Carnivora)
The steps and any description are KEGG's general ones. This genome's genes are matched to them by orthology.
Class: Human Diseases > Cancer: overview

Interactions and regulation (reference wiring, genes placed by orthology)
- Nicotine activates 113263604 [CHRNA7], CHRNA4/CHRNB2, CHRNA3/CHRNB4 and CHRNA3/CHRNB2.
- CHRNA4/CHRNB2 activates JAK2.
- JAK2 activates STAT3.
- STAT3 induces expression of IKBKE and CCND1.
- 113263604 [CHRNA7] activates ARRB1/ARRB2 and JAK2.
- ARRB1/ARRB2 activates SRC.
- SRC activates RAF1.
- RAF1 activates RB1.
- RB1 has lost its interaction with E2F1.
- E2F1 induces expression of BIRC5, XIAP, CDC6 and CDC25A.
- 4-(N-Nitrosomethylamino)-1-(3-pyridyl)-1-butanone activates 113263604 [CHRNA7], CHRNA4/CHRNB2, CHRNA3/CHRNB4 and CHRNA3/CHRNB2.
- N'-Nitrosonornicotine activates 113263604 [CHRNA7], CHRNA4/CHRNB2, CHRNA3/CHRNB4 and CHRNA3/CHRNB2.
- Calcium cation activates PIK3CB group (PIK3CB, PIK3CA, PIK3CD, PIK3R3, PIK3R1, PIK3R2) and HRAS group (HRAS, KRAS, NRAS, 113257418 [HRAS]).
- PIK3CB group activates Phosphatidylinositol-3,4,5-trisphosphate.
- Phosphatidylinositol-3,4,5-trisphosphate activates AKT2/AKT3/AKT1.
- AKT2/AKT3/AKT1 activates MTOR, NFKB1/RELA and BIRC5.
- HRAS group activates RAF1.
- RAF1 activates MAP2K1/MAP2K2 by phosphorylation.
- MAP2K1/MAP2K2 activates MAPK1/MAPK3 by phosphorylation.
- MAPK1/MAPK3 activates FOS, JUN, MYC and BCL2.
- Serotonin indirectly activates PRKCA/PRKCB/PRKCG.
- PRKCA/PRKCB/PRKCG activates RAF1.
- Bombesin indirectly activates PRKCA/PRKCB/PRKCG.
- L-Adrenaline activates ADRB1/ADRB2/ADRB3.
- ADRB1/ADRB2/ADRB3 activates GNAS/113258223 [GNAS] and GNAI3/GNAI2/GNAI1.
- GNAI3/GNAI2/GNAI1 activates PIK3CB group.
- AKT2/AKT3/AKT1 inhibits BAD by phosphorylation.
- GNAS/113258223 [GNAS] activates ADCY1 group (ADCY1, ADCY2, ADCY3, ADCY4, ADCY5, ADCY6, ADCY7, ADCY8, ADCY9).
- ADCY1 group activates 3',5'-Cyclic AMP.
- 3',5'-Cyclic AMP activates PRKACA/PRKACB.
- PRKACA/PRKACB activates CREB1 group (CREB1, ATF2, ATF4, CREB3L3, CREB3L4, CREB3, CREB3L2, CREB3L1, CREB5, ATF6B) by phosphorylation.
- L-Noradrenaline activates ADRB1/ADRB2/ADRB3.
- Nicotine activates ADRB1/ADRB2/ADRB3 and CHRNA9.
- CHRNA9 activates PIK3CB group.
- PIK3CB group activates RPS6KA6 group (RPS6KA6, RPS6KA3, RPS6KA2, RPS6KA1).
- AKT2/AKT3/AKT1 activates ESR1/ESR2 by phosphorylation.
- RPS6KA6 group activates ESR1/ESR2.
- 4-(N-Nitrosomethylamino)-1-(3-pyridyl)-1-butanone activates ADRB1/ADRB2/ADRB3 and CHRNA9.
- Bisphenol A activates ESR1/ESR2.
- ESR1/ESR2 activates SRC.
- SRC activates HRAS group.
- MAPK1/MAPK3 activates ESR1/ESR2 by phosphorylation.
- Estradiol-17beta activates ESR1/ESR2.
- Bisphenol A activates EGFR.
- EGFR activates GRB2.
- GRB2 activates SOS1/SOS2.
- SOS1/SOS2 activates HRAS group.
- The complex of VDR/FOS/JUN + ESR1/ESR2 induces expression of CHRNA9 and CCND3.
- Arsenite/Sodium arsenite activates EGFR.
- EGFR activates PIK3CB group.
- AKT2/AKT3/AKT1 indirectly activates MTOR.
- MTOR inhibits EIF4EBP1 by phosphorylation.
- MTOR activates RPS6KB2/RPS6KB1 by phosphorylation.
- Progesterone activates PAQR7/PAQR8/PAQR5, PGR and AR.
- PAQR7/PAQR8/PAQR5 activates PIK3CB group.
- Medroxyprogesterone acetate activates PAQR7/PAQR8/PAQR5, the complex of PGR + SRC, PGR and AR.
- The complex of PGR + SRC activates PIK3CB group and GRB2.
- PGR induces expression of CCND1, TNFSF11, STAT5A/113265424 [STAT5B], BCL6, KLF5, KLF4, WNT1, NOTCH2 and JAG1.
- ESR1/ESR2 induces expression of EGF, FGF16 group (FGF16, FGF22, FGF4, FGF3, FGF9, FGF8, FGF6, FGF10, FGF20, FGF5, FGF18, FGF7, FGF17) and DLL4/DLL3/DLL1.
- 2,3,7,8-Tetrachlorodibenzodioxin activates AHR.
- Benzo[a]pyrene activates AHR.
- Hexachlorobenzene activates AHR.
- 3,3',4,4',5-Pentachlorobiphenyl activates AHR.
- DDT activates NR1I3.
- The complex of AHR + ARNT induces expression of 113240972 [CYP1A1], 113241453 [CYP1B1], EPHX1 group (EPHX1, EPHX2, EPHX3, EPHX4), GSTM3 group (GSTM3, GSTO1, GSTO2, MGST2, MGST1, GSTA1, MGST3, 113244886 [GST], 113247021 [GST], 113247025 [GST], 113247073 [GST], 113247088 [GST], 113247089 [GST], 113261183 [GST], 113261185 [GST], 113261187 [GST], 113261188 [GST], 125280892 [GST], 125282883 [GST], 125282884 [GST], 130543420 [GST], 130543421 [GST]), 113247950 [UGT] group (113247950 [UGT], 113250325 [UGT], 113262548 [UGT], 113262550 [UGT], 113262552 [UGT], 125280979 [UGT], 125281344 [UGT], 125283091 [UGT], 125283092 [UGT], 125283093 [UGT], 125283434 [UGT], 125283435 [UGT], 125283436 [UGT], 130542426 [UGT], 130542430 [UGT], 130543210 [UGT]) and 113243545 [CYP2B]/113243547 [CYP2B].
- Phenobarbital activates NR1I3.
- The complex of NR1I3 + RXRA/RXRB/RXRG induces expression of 113243545 [CYP2B]/113243547 [CYP2B], 113249444 [CYP3A] group (113249444 [CYP3A], 113249757 [CYP3A], 113267901 [CYP3A], 113267902 [CYP3A]) and 113240972 [CYP1A1]/113240971 [CYP1A2].

Genes
- 113247950: UDP-glucuronosyltransferase 1-8-like [K00699; EC 2.4.1.17]
- 113250325: UDP-glucuronosyltransferase 1A1-like isoform X1 [K00699; EC 2.4.1.17]
- 113262548: UDP-glucuronosyltransferase 2B31 [K00699; EC 2.4.1.17]
- 113262550: UDP-glucuronosyltransferase 2A2 isoform X2 [K00699; EC 2.4.1.17]
- 113262552: UDP-glucuronosyltransferase 2A3-like [K00699; EC 2.4.1.17]
- 125280979: UDP-glucuronosyltransferase 2B31-like [K00699; EC 2.4.1.17]
- 125281344: UDP-glucuronosyltransferase 1A9-like [K00699; EC 2.4.1.17]
- 125283091: UDP-glucuronosyltransferase 2B31-like [K00699; EC 2.4.1.17]
- 125283092: UDP-glucuronosyltransferase 2B31-like [K00699; EC 2.4.1.17]
- 125283093: UDP-glucuronosyltransferase 2B31 [K00699; EC 2.4.1.17]
- 125283434: UDP-glucuronosyltransferase 2C1-like isoform X1 [K00699; EC 2.4.1.17]
- 125283435: UDP-glucuronosyltransferase 2B31-like [K00699; EC 2.4.1.17]
- 125283436: UDP-glucuronosyltransferase 2B31-like [K00699; EC 2.4.1.17]
- 130542426: UDP-glucuronosyltransferase 1A10-like [K00699; EC 2.4.1.17]
- 130542430: UDP-glucuronosyltransferase 1A9-like [K00699; EC 2.4.1.17]
- 130543210: UDP-glucuronosyltransferase 2A3-like [K00699; EC 2.4.1.17]
- 113244886: glutathione S-transferase Mu 1 isoform X1 [K00799; EC 2.5.1.18]
- GSTM3 (113244917): glutathione S-transferase Mu 3 isoform X2 [K00799; EC 2.5.1.18]
- 113247021: glutathione S-transferase theta-3-like [K00799; EC 2.5.1.18]
- 113247025: glutathione S-transferase theta-1 [K00799; EC 2.5.1.18]
- 113247073: glutathione S-transferase theta-2B-like isoform X1 [K00799; EC 2.5.1.18]
- 113247088: glutathione S-transferase theta-4-like isoform X5 [K00799; EC 2.5.1.18]
- 113247089: glutathione S-transferase theta-1-like isoform X2 [K00799; EC 2.5.1.18]
- GSTO1 (113251904): glutathione S-transferase omega-1 isoform X2 [K00799; EC 2.5.1.18]
- GSTO2 (113251905): glutathione S-transferase omega-2 [K00799; EC 2.5.1.18]
- MGST2 (113255690): microsomal glutathione S-transferase 2 isoform X2 [K00799; EC 2.5.1.18]
- MGST1 (113257838): microsomal glutathione S-transferase 1 isoform X2 [K00799; EC 2.5.1.18]
- 113261183: glutathione S-transferase A4 [K00799; EC 2.5.1.18]
- 113261185: glutathione S-transferase A4-like [K00799; EC 2.5.1.18]
- GSTA1 (113261186): glutathione S-transferase A1 [K00799; EC 2.5.1.18]
- 113261187: glutathione S-transferase A3-like isoform X2 [K00799; EC 2.5.1.18]
- 113261188: glutathione S-transferase-like [K00799; EC 2.5.1.18]
- MGST3 (113268693): microsomal glutathione S-transferase 3 [K00799; EC 2.5.1.18]
- 125280892: glutathione S-transferase Mu 4 isoform X2 [K00799; EC 2.5.1.18]
- 125282883: glutathione S-transferase Mu 1-like [K00799; EC 2.5.1.18]
- 125282884: glutathione S-transferase Mu 1-like [K00799; EC 2.5.1.18]
- 130543420: glutathione S-transferase Mu 1-like [K00799; EC 2.5.1.18]
- 130543421: glutathione S-transferase Mu 1-like [K00799; EC 2.5.1.18]
- PIK3CB (113253989): phosphatidylinositol 4,5-bisphosphate 3-kinase catalytic subunit beta isoform isoform X1 [K00922; EC 2.7.1.153]
- PIK3CA (113254799): phosphatidylinositol 4,5-bisphosphate 3-kinase catalytic subunit alpha isoform [K00922; EC 2.7.1.153]
- PIK3CD (113270537): phosphatidylinositol 4,5-bisphosphate 3-kinase catalytic subunit delta isoform isoform X1 [K00922; EC 2.7.1.153]
- EPHX1 (113262914): epoxide hydrolase 1 [K01253; EC 3.3.2.9]
- BAD (113244178): bcl2-associated agonist of cell death [K02158]
- BCL2 (113253490): apoptosis regulator Bcl-2 isoform X3 [K02161]
- CDC6 (113265490): cell division control protein 6 homolog [K02213]
- NFKB1 (113263101): nuclear factor NF-kappa-B p105 subunit isoform X3 [K02580]
- PIK3R3 (113254730): phosphatidylinositol 3-kinase regulatory subunit gamma isoform X2 [K02649]
- PIK3R1 (113255266): phosphatidylinositol 3-kinase regulatory subunit alpha isoform X1 [K02649]
- PIK3R2 (113256705): phosphatidylinositol 3-kinase regulatory subunit beta [K02649]
- PRKCA (113265250): protein kinase C alpha type isoform X2 [K02677; EC 2.7.11.13]
- 113257418: GTPase HRas-like [K02833]
- HRAS (125282300): GTPase HRas isoform X1 [K02833]
- SOS1 (113241630): LOW QUALITY PROTEIN: son of sevenless homolog 1 [K03099]
- SOS2 (113266205): son of sevenless homolog 2 isoform X1 [K03099]
- WNT1 (113257365): proto-oncogene Wnt-1 [K03209]
- HSP90AB1 (113261246): heat shock protein HSP 90-beta [K04079]
- HSP90AA1 (113267248): heat shock protein HSP 90-alpha [K04079]
- ADRB1 (113251957): beta-1 adrenergic receptor [K04141]
- ADRB2 (113263926): beta-2 adrenergic receptor [K04142]
- ADRB3 (113262101): beta-3 adrenergic receptor [K04143]
- CACNA1A (113247199): voltage-dependent P/Q-type calcium channel subunit alpha-1A [K04344]
- PRKACA (113247197): cAMP-dependent protein kinase catalytic subunit alpha [K04345; EC 2.7.11.11]
- PRKACB (113254486): cAMP-dependent protein kinase catalytic subunit beta isoform X1 [K04345; EC 2.7.11.11]
- EGF (113255562): pro-epidermal growth factor isoform X1 [K04357]
- FGF16 (113242141): fibroblast growth factor 16 [K04358]
- FGF22 (113242699): fibroblast growth factor 22 isoform X1 [K04358]
- FGF4 (113243917): fibroblast growth factor 4 [K04358]
- FGF3 (113243934): fibroblast growth factor 3 [K04358]
- FGF9 (113251181): fibroblast growth factor 9 [K04358]
- FGF8 (113251656): fibroblast growth factor 8 isoform X1 [K04358]
- FGF6 (113257435): fibroblast growth factor 6 [K04358]
- FGF10 (113260960): fibroblast growth factor 10 [K04358]
- FGF20 (113262031): fibroblast growth factor 20 [K04358]
- FGF5 (113263042): fibroblast growth factor 5 [K04358]
- FGF18 (113264085): fibroblast growth factor 18 [K04358]
- FGF7 (113269603): fibroblast growth factor 7 isoform X1 [K04358]
- FGF17 (113270070): fibroblast growth factor 17 isoform X1 [K04358]
- EGFR (113257444): epidermal growth factor receptor isoform X1 [K04361; EC 2.7.10.1]
- GRB2 (113244637): growth factor receptor-bound protein 2 [K04364]
- RAF1 (113257190): RAF proto-oncogene serine/threonine-protein kinase isoform X2 [K04366; EC 2.7.11.1]
- MAP2K1 (113240885): dual specificity mitogen-activated protein kinase kinase 1 isoform X1 [K04368; EC 2.7.12.2]
- MAP2K2 (113242822): dual specificity mitogen-activated protein kinase kinase 2 [K04369; EC 2.7.12.2]
- MAPK1 (113247020): mitogen-activated protein kinase 1 [K04371; EC 2.7.11.24]
- MAPK3 (113267646): LOW QUALITY PROTEIN: mitogen-activated protein kinase 3 [K04371; EC 2.7.11.24]
- RPS6KA6 (113242134): ribosomal protein S6 kinase alpha-6 [K04373; EC 2.7.11.1]
- RPS6KA3 (113242238): ribosomal protein S6 kinase alpha-3 isoform X1 [K04373; EC 2.7.11.1]
- RPS6KA2 (113259645): ribosomal protein S6 kinase alpha-2 isoform X2 [K04373; EC 2.7.11.1]
- RPS6KA1 (113268455): ribosomal protein S6 kinase alpha-1 isoform X1 [K04373; EC 2.7.11.1]
- ATF4 (113241758): cyclic AMP-dependent transcription factor ATF-4 [K04374]
- MYC (113252726): myc proto-oncogene protein [K04377]
- FOS (113270317): protein c-Fos [K04379]
- ARRB1 (113269326): beta-arrestin-1 isoform X2 [K04439]
- ARRB2 (113271089): beta-arrestin-2 [K04439]
- JAK2 (113270160): tyrosine-protein kinase JAK2 isoform X1 [K04447; EC 2.7.10.2]
- JUN (113254611): transcription factor Jun [K04448]
- ATF2 (113250749): cyclic AMP-dependent transcription factor ATF-2 isoform X1 [K04450]
- AKT2 (113243572): RAC-beta serine/threonine-protein kinase isoform X2 [K04456; EC 2.7.11.1]
- AKT3 (113262966): RAC-gamma serine/threonine-protein kinase isoform X1 [K04456; EC 2.7.11.1]
- AKT1 (113267192): RAC-alpha serine/threonine-protein kinase isoform X1 [K04456; EC 2.7.11.1]
- CCND1 (113243982): G1/S-specific cyclin-D1 [K04503]
- GNAI3 (113244920): guanine nucleotide-binding protein G(i) subunit alpha-3 [K04630]
- GNAI2 (113256902): guanine nucleotide-binding protein G(i) subunit alpha-2 [K04630]
- GNAI1 (113259201): guanine nucleotide-binding protein G(i) subunit alpha-1 [K04630]
- 113258223: neuroendocrine secretory protein 55 [K04632]
- GNAS (113258768): LOW QUALITY PROTEIN: guanine nucleotide-binding protein G(s) subunit alpha isoforms XLas [K04632]
- RPS6KB2 (113244028): ribosomal protein S6 kinase beta-2 [K04688; EC 2.7.11.1]
- RPS6KB1 (113268897): ribosomal protein S6 kinase beta-1 isoform X1 [K04688; EC 2.7.11.1]
- STAT3 (113265422): signal transducer and activator of transcription 3 isoform X1 [K04692]
- XIAP (113270927): E3 ubiquitin-protein ligase XIAP isoform X2 [K04725; EC 2.3.2.27]
- RELA (113244102): LOW QUALITY PROTEIN: transcription factor p65 [K04735]
- CHRNA3 (113263806): neuronal acetylcholine receptor subunit alpha-3 [K04805]
- CHRNA4 (113258154): neuronal acetylcholine receptor subunit alpha-4 [K04806]
- 113263604: nicotinic acetylcholine receptor alpha-7 [K04809]
- CHRNA9 (113262371): neuronal acetylcholine receptor subunit alpha-9 [K04810]
- CHRNB2 (113245305): neuronal acetylcholine receptor subunit beta-2 [K04813]
- CHRNB4 (113263808): neuronal acetylcholine receptor subunit beta-4 isoform X1 [K04815]
- CACNA1B (113248411): voltage-dependent N-type calcium channel subunit alpha-1B [K04849]
- 113248451: voltage-dependent N-type calcium channel subunit alpha-1B isoform X1 [K04849]
- CACNA1C (113258052): voltage-dependent L-type calcium channel subunit alpha-1C isoform X1 [K04850]
- CACNA1D (113256986): voltage-dependent L-type calcium channel subunit alpha-1D isoform X1 [K04851]
- CACNA1F (113265950): voltage-dependent L-type calcium channel subunit alpha-1F isoform X1 [K04853]
- CACNA1S (113242563): voltage-dependent L-type calcium channel subunit alpha-1S isoform X1 [K04857]
- VEGFA (113261040): LOW QUALITY PROTEIN: vascular endothelial growth factor A [K05448]
- TNFSF11 (113251369): tumor necrosis factor ligand superfamily member 11 [K05473]
- SRC (113258578): proto-oncogene tyrosine-protein kinase Src [K05704; EC 2.7.10.2]
- CREB1 (113250525): cyclic AMP-responsive element-binding protein 1 isoform X1 [K05870]
- DLL4 (113242017): delta-like protein 4 [K06051]
- DLL3 (113243222): delta-like protein 3 [K06051]
- DLL1 (113247092): delta-like protein 1 isoform X1 [K06051]
- JAG1 (113258337): protein jagged-1 [K06052]
- RB1 (113251325): retinoblastoma-associated protein [K06618]
- CDC25A (113256823): M-phase inducer phosphatase 1 isoform X1 [K06645; EC 3.1.3.48]
- MTOR (113270510): serine/threonine-protein kinase mTOR [K07203; EC 2.7.11.1]
- EIF4EBP1 (113262099): eukaryotic translation initiation factor 4E-binding protein 1 [K07205]
- IKBKE (113242466): inhibitor of nuclear factor kappa-B kinase subunit epsilon isoform X1 [K07211; EC 2.7.11.10]
- 113240972: cytochrome P450 1A1 [K07408; EC 1.14.14.1]
- 113240971: cytochrome P450 1A2 isoform X2 [K07409; EC 1.14.14.1]
- 113241453: cytochrome P450 1B1 [K07410; EC 1.14.14.1]
- 113243545: cytochrome P450 2B11 [K07412; EC 1.14.14.1]
- 113243547: cytochrome P450 2B4-like isoform X1 [K07412; EC 1.14.14.1]
- 113249444: cytochrome P450 3A12 [K07424; EC 1.14.14.1]
- 113249757: cytochrome P450 3A12-like [K07424; EC 1.14.14.1]
- 113267901: cytochrome P450 3A12-like isoform X1 [K07424; EC 1.14.14.1]
- 113267902: cytochrome P450 3A12-like [K07424; EC 1.14.14.1]
- KRAS (113257792): GTPase KRas isoform X1 [K07827]
- NRAS (113244394): GTPase NRas isoform X2 [K07828]
- ADCY1 (113257705): adenylate cyclase type 1 [K08041; EC 4.6.1.1]
- ADCY2 (113260807): adenylate cyclase type 2 [K08042; EC 4.6.1.1]
- ADCY3 (113270586): adenylate cyclase type 3 [K08043; EC 4.6.1.1]
- ADCY4 (113246056): adenylate cyclase type 4 isoform X1 [K08044; EC 4.6.1.1]
- ADCY5 (113252326): adenylate cyclase type 5 [K08045; EC 4.6.1.1]
- ADCY6 (113257671): adenylate cyclase type 6 isoform X1 [K08046; EC 4.6.1.1]
- ADCY7 (113252223): adenylate cyclase type 7 isoform X1 [K08047; EC 4.6.1.1]
- ADCY8 (113252717): adenylate cyclase type 8 [K08048; EC 4.6.1.1]
- ADCY9 (113270857): adenylate cyclase type 9 [K08049; EC 4.6.1.1]
- RXRA (113266584): retinoic acid receptor RXR-alpha isoform X5 [K08524]
- RXRB (113243791): retinoic acid receptor RXR-beta isoform X1 [K08525]
- RXRG (113268688): retinoic acid receptor RXR-gamma isoform X1 [K08526]
- VDR (113257683): vitamin D3 receptor [K08539]
- NR1I3 (113246745): nuclear receptor subfamily 1 group I member 3 isoform X4 [K08541]
- ESR1 (113259567): estrogen receptor [K08550]
- ESR2 (113246310): estrogen receptor beta [K08551]
- PGR (113259802): progesterone receptor isoform X1 [K08556]
- AR (113245650): androgen receptor [K08557]
- EPHX2 (113269956): bifunctional epoxide hydrolase 2 isoform X1 [K08726; EC 3.3.2.10, 3.1.3.76]
- BIRC5 (113244569): baculoviral IAP repeat-containing protein 5 isoform X2 [K08731]
- CREB5 (113262153): cyclic AMP-responsive element-binding protein 5 isoform X2 [K09047]
- CREB3L3 (113242823): cyclic AMP-responsive element-binding protein 3-like protein 3 isoform X2 [K09048]
- CREB3L4 (113245324): cyclic AMP-responsive element-binding protein 3-like protein 4 isoform X1 [K09048]
- CREB3 (113260470): cyclic AMP-responsive element-binding protein 3 [K09048]
- CREB3L2 (113264732): cyclic AMP-responsive element-binding protein 3-like protein 2 isoform X1 [K09048]
- CREB3L1 (113264990): cyclic AMP-responsive element-binding protein 3-like protein 1 [K09048]
- ATF6B (113243741): cyclic AMP-dependent transcription factor ATF-6 beta isoform X1 [K09049]
- AHR (113261036): aryl hydrocarbon receptor [K09093]
- ARNT (113246207): aryl hydrocarbon receptor nuclear translocator isoform X1 [K09097]
- KLF5 (113251418): Krueppel-like factor 5 [K09206]
- HSP90B1 (113256067): endoplasmin [K09487]
- CCND3 (113261302): G1/S-specific cyclin-D3 isoform X1 [K10152]
- STAT5A (113265423): signal transducer and activator of transcription 5A isoform X1 [K11223]
- 113265424: signal transducer and activator of transcription 5B isoform X1 [K11224]
- KPNB1 (113265553): importin subunit beta-1 [K14293]
- KPNA5 (113247900): importin subunit alpha-6 [K15042]
- 113247923: importin subunit alpha-6 [K15042]
- KPNA6 (113268371): importin subunit alpha-7 [K15042]
- 113262021: LOW QUALITY PROTEIN: importin subunit alpha-1-like [K15043]
- KPNA2 (113265264): importin subunit alpha-1 [K15043]
- KPNA7 (113267918): importin subunit alpha-8 isoform X1 [K15043]
- BCL6 (113253747): B-cell lymphoma 6 protein isoform X1 [K15618]
- PTGES3 (113256409): prostaglandin E synthase 3 [K15730; EC 5.3.99.3]
- E2F1 (113258272): transcription factor E2F1 isoform X2 [K17454]
- AIP (113244023): AH receptor-interacting protein [K17767]
- AIPL1 (113271325): AH receptor-interacting protein [K17767]
- KLF4 (113260343): Krueppel-like factor 4 isoform X1 [K17846]
- FGF2 (113255677): LOW QUALITY PROTEIN: fibroblast growth factor 2 [K18497]
- PRKCB (113267584): protein kinase C beta type isoform X1 [K19662; EC 2.7.11.13]
- PRKCG (113247385): protein kinase C gamma type [K19663; EC 2.7.11.13]
- NOTCH2 (113244432): neurogenic locus notch homolog protein 2 isoform X1 [K20994]
- EPHX3 (113248703): epoxide hydrolase 3 isoform X1 [K22368; EC 3.3.2.10]
- EPHX4 (113254413): epoxide hydrolase 4 [K22369; EC 3.3.-.-]
- KPNA3 (113251312): importin subunit alpha-4/3 [K23583]
- KPNA4 (113254139): importin subunit alpha-4/3 [K23583]
- KPNA1 (113252241): importin subunit alpha-5 [K23940]
- PAQR7 (113268478): membrane progestin receptor alpha [K25039]
- PAQR8 (113261194): membrane progestin receptor beta [K25040]
- PAQR5 (113240919): membrane progestin receptor gamma [K25041]
